# Carbohydrate metabolism > sucrose metabolism > biosynthesis > cytosolic phosphoglucomutase

Organism: Triticum aestivum
Source: MapMan bin assignment (PLAZA 5.0)

Genes assigned to this bin (3):
- LOC123087100 (phosphoglucomutase, cytoplasmic)
- LOC123095877 (phosphoglucomutase, cytoplasmic)
- LOC543348 (phosphoglucomutase, cytoplasmic)

Identifier: 3.1.2.5
Parent bin: Carbohydrate metabolism > sucrose metabolism > biosynthesis
